Pathway: Alanine, aspartate and glutamate metabolism - Candidatus Vallotiella hemipterorum
KEGG pathway vtr00250
Organism: Candidatus Vallotiella hemipterorum (Prokaryotes > Bacteria > Betaproteobacteria > Vallotiella)
Projected from a reference pathway through KEGG orthologs, so not all of it need apply to this organism.
Class: Metabolism > Amino acid metabolism

[Reactions]
  L-Glutamate <=> Ammonia + 2-Oxoglutarate. L-Glutamate + NAD+ + H2O <=> 2-Oxoglutarate + Ammonia + NADH + H+ (R00243, EC 1.4.1.3). Catalysed by glutamate dehydrogenase (NAD(P)+): gdhA (MYVALT_G_01300).
  L-Glutamate <=> Ammonia + 2-Oxoglutarate. L-Glutamate + NADP+ + H2O <=> 2-Oxoglutarate + Ammonia + NADPH + H+ (R00248, EC 1.4.1.3). Catalysed by glutamate dehydrogenase (NAD(P)+): gdhA.
  L-Glutamine => Ammonia + L-Glutamate. L-Glutamine + H2O <=> L-Glutamate + Ammonia (R00256, EC 6.3.5.5). Catalysed by carbamoyl-phosphate synthase large subunit: carB (MYVALT_C_00020); carbamoyl-phosphate synthase small subunit: carA (MYVALT_C_00010).
  L-Glutamine => Carbamoyl phosphate. 2 ATP + L-Glutamine + HCO3- + H2O <=> 2 ADP + Orthophosphate + L-Glutamate + Carbamoyl phosphate (R00575, EC 6.3.5.5). Catalysed by carbamoyl-phosphate synthase large subunit: carB; carbamoyl-phosphate synthase small subunit: carA.
  L-Glutamine => D-Glucosamine 6-phosphate. L-Glutamine + D-Fructose 6-phosphate <=> L-Glutamate + D-Glucosamine 6-phosphate (R00768, EC 2.6.1.16). Catalysed by glutamine---fructose-6-phosphate transaminase (isomerizing): glmS (MYVALT_G_00020).
  L-Glutamine => 5-Phosphoribosylamine. 5-Phosphoribosylamine + Diphosphate + L-Glutamate <=> L-Glutamine + 5-Phospho-alpha-D-ribose 1-diphosphate + H2O (R01072, EC 2.4.2.14). Catalysed by amidophosphoribosyltransferase: purF (MYVALT_F_02180).
  L-Asparagine => L-Aspartate. L-Asparagine + H2O <=> L-Aspartate + Ammonia (R00485, EC 3.5.1.1). Catalysed by L-asparaginase: ansB (MYVALT_F_03590).
  L-Aspartate => N6-(1,2-Dicarboxyethyl)-AMP. GTP + IMP + L-Aspartate <=> GDP + Orthophosphate + N6-(1,2-Dicarboxyethyl)-AMP (R01135, EC 6.3.4.4). Catalysed by adenylosuccinate synthase: purA1 (MYVALT_F_03660).
  N6-(1,2-Dicarboxyethyl)-AMP => Fumarate. N6-(1,2-Dicarboxyethyl)-AMP <=> Fumarate + AMP (R01083, EC 4.3.2.2). Catalysed by adenylosuccinate lyase: purB (MYVALT_F_00570).
  L-Aspartate => N-Carbamoyl-L-aspartate. Carbamoyl phosphate + L-Aspartate <=> Orthophosphate + N-Carbamoyl-L-aspartate (R01397, EC 2.1.3.2). Catalysed by aspartate carbamoyltransferase catalytic subunit: pyrB (MYVALT_G_01980).
  L-Aspartate => N-(L-Arginino)succinate. ATP + L-Citrulline + L-Aspartate <=> AMP + Diphosphate + N-(L-Arginino)succinate (R01954, EC 6.3.4.5). Catalysed by argininosuccinate synthase: argG (MYVALT_H_00200).
  N-(L-Arginino)succinate => Fumarate. N-(L-Arginino)succinate <=> Fumarate + L-Arginine (R01086, EC 4.3.2.1). Catalysed by argininosuccinate lyase: argH (MYVALT_F_01400).

[Compounds on the reference map, across all species]
Ammonia; Pyruvate; L-Glutamate; 2-Oxoglutarate; Oxaloacetate; L-Alanine; Succinate; L-Aspartate; L-Glutamine; Fumarate; L-Asparagine; Citrate; Carbamoyl phosphate; Succinate semialdehyde; 4-Aminobutanoate; D-Glucosamine 6-phosphate; D-Aspartate; N-Carbamoyl-L-aspartate; 2-Oxoglutaramate; N-Acetyl-L-aspartate; 2-Oxosuccinamate; 5-Phosphoribosylamine; N-(L-Arginino)succinate; N6-(1,2-Dicarboxyethyl)-AMP; (S)-1-Pyrroline-5-carboxylate; N-Acetylaspartylglutamate; beta-Citryl-L-glutamate; N-Acetylaspartylglutamylglutamate

[Related pathways]
  Glycolysis / Gluconeogenesis; Citrate cycle (TCA cycle); Arginine biosynthesis; Purine metabolism; Pyrimidine metabolism; Glycine, serine and threonine metabolism; Monobactam biosynthesis; Lysine biosynthesis; Arginine and proline metabolism; Histidine metabolism; Cyanoamino acid metabolism; D-Amino acid metabolism; Glutathione metabolism; Amino sugar and nucleotide sugar metabolism; Pyruvate metabolism; Glyoxylate and dicarboxylate metabolism; Butanoate metabolism; C5-Branched dibasic acid metabolism; Nicotinate and nicotinamide metabolism; Pantothenate and CoA biosynthesis; Porphyrin metabolism
